Heparan sulfate biosynthesis in Panthera tigris altaica

Class: Glycan metabolism. Proteins placed by automatic annotation (unreviewed entries).

Member: [heparan sulfate]-glucosamine N-sulfotransferase (EC 2.8.2.8). Genes: ENSPTIG00000016596.1 (A0A8C9K8J8)
  alpha-D-glucosaminyl-[heparan sulfate](n) + 3'-phosphoadenylyl sulfate = N-sulfo-alpha-D-glucosaminyl-[heparan sulfate](n) + adenosine 3',5'-bisphosphate + 2 H(+) [RHEA:21980]
Member: protein xylosyltransferase (EC 2.4.2.26). Genes: XYLT2 (A0A8C9KLS9), ENSPTIG00000014017.1 (A0A8C9M8V8)
  L-seryl-[protein] + UDP-alpha-D-xylose = 3-O-(beta-D-xylosyl)-L-seryl-[protein] + UDP + H(+) [RHEA:50192]
Other members. Genes: ENSPTIG00000012612.1 (A0A8C9JSB6), ENSPTIG00000012808.1 (A0A8C9JVL9), ENSPTIG00000021359.1 (A0A8C9KPU4)
